# Glutathione metabolism - Desulfitobacterium nosdiversum
KEGG pathway dns00480
Organism: Desulfitobacterium nosdiversum (Prokaryotes > Bacteria > Clostridia > Desulfitobacterium)
Projected from a reference pathway through KEGG orthologs, so not all of it need apply to this organism.
Only part of this genome's gene assignments is listed here.
Class: Metabolism > Metabolism of other amino acids

Reactions
Putrescine => Spermidine. S-Adenosylmethioninamine + Putrescine <=> 5'-Methylthioadenosine + Spermidine (R01920, EC 2.5.1.16). Catalysed by spermidine synthase: speE (ACHOLT_03195).
Cadaverine => Aminopropylcadaverine. S-Adenosylmethioninamine + Cadaverine <=> 5'-Methylthioadenosine + Aminopropylcadaverine (R08359, EC 2.5.1.16). Catalysed by spermidine synthase: speE.
